Glyoxylate and dicarboxylate metabolism in Hoyosella subflava DQS3 9A1
Subsystem of EMBL GEMs Hoyosella subflava DQS3 9A1, a genome-scale metabolic model of Hoyosella subflava DQS3 9A1. It holds 3 reactions and 5 genes.
The model file names no subsystems; reactions are grouped by the subsystem or pathway that their identifiers have in BiGG, VMH, KEGG or MetaCyc, so a group may be only a fragment of its pathway.

1. Glycolate oxidase (GLYCTO1), EC 1.1.3.15
   Glycolate + O2 → Glyoxylate + Hydrogen peroxide  (cytosol)
   Genes: WP_013808225.1 or WP_041451882.1

2. Glyoxylate oxidase (GLXO1)
   Glyoxylate + H2O + Nicotinamide adenine dinucleotide → 2 H+ + Nicotinamide adenine dinucleotide - reduced + Oxalate  (cytosol)
   Genes: WP_013805794.1 or WP_041451254.1

3. Glycine oxidase (GLYO1), EC 1.4.3.19, 1.4.3.3
   Glycine + H2O + O2 → Glyoxylate + Hydrogen peroxide + Ammonium  (cytosol)
   Genes: WP_083826482.1

Genes: WP_013805794.1, WP_041451254.1, WP_013808225.1, WP_041451882.1, WP_083826482.1